(R)-pantothenate biosynthesis in Paraburkholderia acidisoli

Class: Cofactor biosynthesis. Proteins placed by automatic annotation (unreviewed entries).

Sub-pathway: (R)-pantoate from 3-methyl-2-oxobutanoate
Step 1 of 2: 3-methyl-2-oxobutanoate hydroxymethyltransferase (EC 2.1.2.11). Genes: panB (FAZ98_02420, A0A7Z2GFT8)
  (6R)-5,10-methylene-5,6,7,8-tetrahydrofolate + 3-methyl-2-oxobutanoate + H2O = 2-dehydropantoate + (6S)-5,6,7,8-tetrahydrofolate [RHEA:11824]
Step 2 of 2: 2-dehydropantoate 2-reductase (EC 1.1.1.169). Genes: FAZ98_17205 (A0A7Z2GL64), FAZ98_18715 (A0A7Z2GLE6), FAZ98_19430 (A0A7Z2GM23), panE (FAZ98_11585, A0A7Z2JFW0), FAZ98_24900 (A0A7Z2JIB8), FAZ98_25780 (A0A7Z2JIG9)
  (R)-pantoate + NADP(+) = 2-dehydropantoate + NADPH + H(+) [RHEA:16233]

Sub-pathway: beta-alanine from L-aspartate
Step 1 of 1: aspartate 1-decarboxylase (EC 4.1.1.11). Genes: panD (FAZ98_03510, A0A7Z2JDR5)
  L-aspartate + H(+) = beta-alanine + CO2 [RHEA:19497]

Sub-pathway: (R)-pantothenate from (R)-pantoate and beta-alanine
Step 1 of 1: pantoate--beta-alanine ligase (AMP-forming) (EC 6.3.2.1). Genes: panC (FAZ98_03515, A0A7Z2JD80)
  (R)-pantoate + beta-alanine + ATP = (R)-pantothenate + AMP + diphosphate + H(+) [RHEA:10912]
